Valine, leucine, and isoleucine metabolism in Novosphingobium subterraneum DSM 12447
Subsystem of EMBL GEMs Novosphingobium subterraneum DSM 12447, a genome-scale metabolic model of Novosphingobium subterraneum DSM 12447. It holds 18 reactions and 17 genes.
The model file names no subsystems; reactions are grouped by the subsystem or pathway that their identifiers have in BiGG, VMH, KEGG or MetaCyc, so a group may be only a fragment of its pathway.

reaction | equation | compartment | EC | gene rule | PMID
3HBCOAHL: 3-hydroxyisobutyryl-CoA hydrolase | H2O + (S)-3-Hydroxyisobutyryl-CoA -> Coenzyme A + H+ + 3-Hydroxy-2-methylpropanoate | cytosol | 3.1.2.4 | WP_039337071.1 | -
HIBDkt: 3-hydroxyisobutyrate dehydrogenase | Nicotinamide adenine dinucleotide + 3-Hydroxy-2-methylpropanoate -> H+ + Nicotinamide adenine dinucleotide - reduced + (S)-Methylmalonate semialdehyde | cytosol | 1.1.1.35 | WP_039337725.1 | -
ACLS: Acetolactate synthase | H+ + 2 Pyruvate -> (S)-2-Acetolactate + CO2 | cytosol | 2.2.1.6 | WP_039333855.1 or (WP_039331293.1 and WP_039331295.1) | -
KARA1: Ketol-acid reductoisomerase (2,3-dihydroxy-3-methylbutanoate) | (R)-2,3-Dihydroxy-3-methylbutanoate + Nicotinamide adenine dinucleotide phosphate <-> (S)-2-Acetolactate + H+ + Nicotinamide adenine dinucleotide phosphate - reduced | cytosol | 1.1.1.86 | WP_039331297.1 | -
ACOADH2: Acyl CoA dehydrogenase  isobutyryl CoA | O2 + 2 Isobutyryl-CoA -> 2 H2O + 2 2-Methylprop-2-enoyl-CoA | cytosol | 1.3.99.2 | WP_039334552.1 or WP_039337694.1 | -
DHAD1: Dihydroxy-acid dehydratase (2,3-dihydroxy-3-methylbutanoate) | (R)-2,3-Dihydroxy-3-methylbutanoate -> 3-Methyl-2-oxobutanoate + H2O | cytosol | 4.2.1.9 | WP_039332011.1 or WP_039335912.1 | -
IPPS: 2-isopropylmalate synthase | 3-Methyl-2-oxobutanoate + Acetyl-CoA + H2O -> 3-Carboxy-3-hydroxy-4-methylpentanoate + Coenzyme A + H+ | cytosol | 2.3.3.13 | WP_039331306.1 | -
IPPMIb: 2-isopropylmalate hydratase | 2-Isopropylmaleate + H2O <-> 3-Carboxy-3-hydroxy-4-methylpentanoate | cytosol | 4.2.1.33 | WP_039337363.1 or (WP_039337363.1 and WP_039337370.1) | -
VALTA: Valine transaminase | 2-Oxoglutarate + L-Valine <-> 3-Methyl-2-oxobutanoate + L-Glutamate | cytosol | 2.6.1.6 | WP_039336400.1 | -
ILETA: Isoleucine transaminase | 2-Oxoglutarate + L-Isoleucine <-> (S)-3-Methyl-2-oxopentanoate + L-Glutamate | cytosol | 2.6.1.42 | WP_039336400.1 | -
LEUTA: Leucine transaminase | 2-Oxoglutarate + L-Leucine <-> 4-Methyl-2-oxopentanoate + L-Glutamate | cytosol | 2.6.1.67 | WP_039336400.1 | -
IPMD: 3-isopropylmalate dehydrogenase | 3-Carboxy-2-hydroxy-4-methylpentanoate + Nicotinamide adenine dinucleotide -> 3-Carboxy-4-methyl-2-oxopentanoate + H+ + Nicotinamide adenine dinucleotide - reduced | cytosol | 1.1.1.85 | WP_039336413.1 | -
OMCDC: 2-Oxo-4-methyl-3-carboxypentanoate decarboxylation | 3-Carboxy-4-methyl-2-oxopentanoate + H+ -> 4-Methyl-2-oxopentanoate + CO2 | cytosol | 1.1.1.85 | none (spontaneous) | -
IPPMIa: 3-isopropylmalate dehydratase | 3-Carboxy-2-hydroxy-4-methylpentanoate <-> 2-Isopropylmaleate + H2O | cytosol | 4.2.1.33 | WP_039337363.1 or (WP_039337363.1 and WP_039337370.1) | -
THRD_L: L-threonine deaminase | L-Threonine -> 2-Oxobutanoate + Ammonium | cytosol | 4.3.1.19 | WP_039332023.1 or WP_039334181.1 | -
ACHBS: 2-aceto-2-hydroxybutanoate synthase | 2-Oxobutanoate + H+ + Pyruvate -> (S)-2-Aceto-2-hydroxybutanoate + CO2 | cytosol | 2.2.1.6 | WP_039331293.1 and WP_039331295.1 | -
KARA2: Ketol-acid reductoisomerase (2-Acetolactate) | (S)-2-Aceto-2-hydroxybutanoate + H+ + Nicotinamide adenine dinucleotide phosphate - reduced <-> (R)-2,3-Dihydroxy-3-methylpentanoate + Nicotinamide adenine dinucleotide phosphate | cytosol | 1.1.1.86 | WP_039331297.1 | -
DHAD2: Dihydroxy-acid dehydratase (2,3-dihydroxy-3-methylpentanoate) | (R)-2,3-Dihydroxy-3-methylpentanoate -> (S)-3-Methyl-2-oxopentanoate + H2O | cytosol | 4.2.1.9 | WP_039332011.1 or WP_039335912.1 | -